Beta-ketoadipate pathway in Rugamonas brunnea

Class: Aromatic compound metabolism. Proteins placed by automatic annotation (unreviewed entries).

Sub-pathway: 5-oxo-4,5-dihydro-2-furylacetate from catechol
Step 1 of 3: catechol 1,2-dioxygenase (EC 1.13.11.1). Genes: catA (H3H37_19945, A0A7W2EVF1)
  catechol + O2 = cis,cis-muconate + 2 H(+) [RHEA:23852]
Step 3 of 3: muconolactone Delta-isomerase (EC 5.3.3.4). Genes: catC (H3H37_19950, A0A7W2EVF7)
  (S)-muconolactone = (4,5-dihydro-5-oxofuran-2-yl)-acetate [RHEA:12348]
